IMP biosynthesis via de novo pathway in Sulfurisoma sediminicola

Class: Purine metabolism. Proteins placed by automatic annotation (unreviewed entries).

Sub-pathway: IMP from 5-formamido-1-(5-phospho-D-ribosyl)imidazole-4-carboxamide
Step 1 of 1: IMP cyclohydrolase (EC 3.5.4.10); phosphoribosylaminoimidazolecarboxamide formyltransferase (EC 2.1.2.3). Genes: purH (DFR35_2751, A0A497X828)
  IMP + H2O = 5-formamido-1-(5-phospho-D-ribosyl)imidazole-4-carboxamide [RHEA:18445]
  (6R)-10-formyltetrahydrofolate + 5-amino-1-(5-phospho-beta-D-ribosyl)imidazole-4-carboxamide = 5-formamido-1-(5-phospho-D-ribosyl)imidazole-4-carboxamide + (6S)-5,6,7,8-tetrahydrofolate [RHEA:22192]

Sub-pathway: N(1)-(5-phospho-D-ribosyl)glycinamide from 5-phospho-alpha-D-ribose 1-diphosphate
Step 1 of 2: amidophosphoribosyltransferase (EC 2.4.2.14). Genes: purF (DFR35_2592, A0A497X9U4)
  5-phospho-beta-D-ribosylamine + L-glutamate + diphosphate = 5-phospho-alpha-D-ribose 1-diphosphate + L-glutamine + H2O [RHEA:14905]
Step 2 of 2: phosphoribosylamine--glycine ligase (EC 6.3.4.13). Genes: purD (DFR35_2750, A0A497X822)
  5-phospho-beta-D-ribosylamine + glycine + ATP = N(1)-(5-phospho-beta-D-ribosyl)glycinamide + ADP + phosphate + H(+) [RHEA:17453]

Sub-pathway: N(2)-formyl-N(1)-(5-phospho-D-ribosyl)glycinamide from N(1)-(5-phospho-D-ribosyl)glycinamide (10-formyl THF route)
Step 1 of 1: phosphoribosylglycinamide formyltransferase 1 (EC 2.1.2.2). Genes: purN (DFR35_0044, A0A497XLT3)
  N(1)-(5-phospho-beta-D-ribosyl)glycinamide + (6R)-10-formyltetrahydrofolate = N(2)-formyl-N(1)-(5-phospho-beta-D-ribosyl)glycinamide + (6S)-5,6,7,8-tetrahydrofolate + H(+) [RHEA:15053]

Sub-pathway: N(2)-formyl-N(1)-(5-phospho-D-ribosyl)glycinamide from N(1)-(5-phospho-D-ribosyl)glycinamide (formate route)
Step 1 of 1: phosphoribosylglycinamide formyltransferase 2 (EC 6.3.1.21). Genes: purT (DFR35_0979, A0A497XQL2)
  N(1)-(5-phospho-beta-D-ribosyl)glycinamide + formate + ATP = N(2)-formyl-N(1)-(5-phospho-beta-D-ribosyl)glycinamide + ADP + phosphate + H(+) [RHEA:24829]

Sub-pathway: 5-amino-1-(5-phospho-D-ribosyl)imidazole from N(2)-formyl-N(1)-(5-phospho-D-ribosyl)glycinamide
Step 1 of 2: phosphoribosylformylglycinamidine synthase (EC 6.3.5.3). Genes: purL (DFR35_1865, A0A497XGJ1)
  N(2)-formyl-N(1)-(5-phospho-beta-D-ribosyl)glycinamide + L-glutamine + ATP + H2O = 2-formamido-N(1)-(5-O-phospho-beta-D-ribosyl)acetamidine + L-glutamate + ADP + phosphate + H(+) [RHEA:17129]
Step 2 of 2: phosphoribosylformylglycinamidine cyclo-ligase (EC 6.3.3.1). Genes: purM (DFR35_0049, A0A497XI19)
  2-formamido-N(1)-(5-O-phospho-beta-D-ribosyl)acetamidine + ATP = 5-amino-1-(5-phospho-beta-D-ribosyl)imidazole + ADP + phosphate + H(+) [RHEA:23032]

Sub-pathway: 5-amino-1-(5-phospho-D-ribosyl)imidazole-4-carboxylate from 5-amino-1-(5-phospho-D-ribosyl)imidazole (N5-CAIR route)
Step 2 of 2: 5-(carboxyamino)imidazole ribonucleotide mutase (EC 5.4.99.18). Genes: purE (DFR35_2793, A0A497X8W8)
  5-carboxyamino-1-(5-phospho-D-ribosyl)imidazole + H(+) = 5-amino-1-(5-phospho-D-ribosyl)imidazole-4-carboxylate [RHEA:13193]

Sub-pathway: 5-amino-1-(5-phospho-D-ribosyl)imidazole-4-carboxamide from 5-amino-1-(5-phospho-D-ribosyl)imidazole-4-carboxylate
Step 1 of 2: phosphoribosylaminoimidazolesuccinocarboxamide synthase (EC 6.3.2.6). Genes: purC (DFR35_0266, A0A497XJZ7)
  5-amino-1-(5-phospho-D-ribosyl)imidazole-4-carboxylate + L-aspartate + ATP = (2S)-2-[5-amino-1-(5-phospho-beta-D-ribosyl)imidazole-4-carboxamido]succinate + ADP + phosphate + 2 H(+) [RHEA:22628]
Step 2 of 2: adenylosuccinate lyase (EC 4.3.2.2). Genes: DFR35_0095 (A0A497XLZ5)
  (2S)-2-[5-amino-1-(5-phospho-beta-D-ribosyl)imidazole-4-carboxamido]succinate = 5-amino-1-(5-phospho-beta-D-ribosyl)imidazole-4-carboxamide + fumarate [RHEA:23920]
  N(6)-(1,2-dicarboxyethyl)-AMP = fumarate + AMP [RHEA:16853]

Sub-pathway: formate from 10-formyl-5,6,7,8-tetrahydrofolate
Step 1 of 1: formyltetrahydrofolate deformylase (EC 3.5.1.10). Genes: purU (DFR35_0686, A0A497XJK7)
  (6R)-10-formyltetrahydrofolate + H2O = (6S)-5,6,7,8-tetrahydrofolate + formate + H(+) [RHEA:19833]
